Organism: Streptococcus penaeicida. Proteins placed by automatic annotation (unreviewed entries).

Sub-pathway: (S)-dihydroorotate from bicarbonate
Step 1 of 3: carbamoyl-phosphate synthase (glutamine-hydrolyzing) (EC 6.3.5.5); glutaminase (EC 3.5.1.2). Genes: carA (AT575_02650, A0A2N8LDH1)
  hydrogencarbonate + L-glutamine + 2 ATP + H2O = carbamoyl phosphate + L-glutamate + 2 ADP + phosphate + 2 H(+) [RHEA:18633]
  L-glutamine + H2O = L-glutamate + NH4(+) [RHEA:15889]
Step 1 of 3: carbamoyl-phosphate synthase (glutamine-hydrolyzing) (EC 6.3.5.5); carbamoyl-phosphate synthase (ammonia) (EC 6.3.4.16). Genes: carB (AT575_02655, A0A2N8LDJ0)
  hydrogencarbonate + L-glutamine + 2 ATP + H2O = carbamoyl phosphate + L-glutamate + 2 ADP + phosphate + 2 H(+) [RHEA:18633]
  hydrogencarbonate + NH4(+) + 2 ATP = carbamoyl phosphate + 2 ADP + phosphate + 2 H(+) [RHEA:18029]
Step 2 of 3: aspartate carbamoyltransferase (EC 2.1.3.2). Genes: pyrB (AT575_02645, A0A2N8LDI6)
  carbamoyl phosphate + L-aspartate = N-carbamoyl-L-aspartate + phosphate + H(+) [RHEA:20013]
Step 3 of 3: dihydroorotase (EC 3.5.2.3). Genes: pyrC (AT575_04060, A0A2N8LD12)
  (S)-dihydroorotate + H2O = N-carbamoyl-L-aspartate + H(+) [RHEA:24296]

Sub-pathway: UMP from orotate
Step 1 of 2: orotate phosphoribosyltransferase (EC 2.4.2.10). Genes: pyrE (AT575_04105, A0A2N8LD18)
  orotidine 5'-phosphate + diphosphate = orotate + 5-phospho-alpha-D-ribose 1-diphosphate [RHEA:10380]
Step 2 of 2: orotidine-5'-phosphate decarboxylase (EC 4.1.1.23). Genes: pyrF (AT575_04110, A0A2N8LD33)
  orotidine 5'-phosphate + H(+) = UMP + CO2 [RHEA:11596]

Not placed at a step:
Member: dihydroorotate oxidase (fumarate) (EC 1.3.98.1). Genes: pyrD (AT575_05400, A0A2N8LC17)
  (S)-dihydroorotate + fumarate = orotate + succinate [RHEA:30059]
  (S)-dihydroorotate + A = orotate + AH2 [RHEA:18073]

Pathway: UMP biosynthesis via de novo pathway (pyrimidine metabolism) in Streptococcus penaeicida.
